Phosphatidylinositol phosphate biosynthesis in Streptomyces pluripotens

Class: Phospholipid metabolism. Proteins placed by automatic annotation (unreviewed entries).

Member. Genes: LK07_05420 (A0A221NU96)
  1,2-di-(9Z-octadecenoyl)-sn-glycero-3-cytidine-5'-diphosphate + 1D-myo-inositol 3-phosphate = 1,2-di-(9Z-octadecenoyl)-sn-glycero-3-phospho-(1D-myo-inositol-3-phosphate) + CMP + H(+) [RHEA:61216]
  a CDP-1,2-diacyl-sn-glycerol + 1D-myo-inositol 3-phosphate = a 1,2-diacyl-sn-glycero-3-phospho-(1D-myo-inositol-3-phosphate) + CMP + H(+) [RHEA:60504]
